Gluconeogenesis in Frankliniella occidentalis

Class: Carbohydrate biosynthesis. Proteins placed by automatic annotation (unreviewed entries).

Member: triose-phosphate isomerase (EC 5.3.1.1). Genes: LOC113203496 (A0A6J1RYY9)
  D-glyceraldehyde 3-phosphate = dihydroxyacetone phosphate [RHEA:18585]
Other members. Genes: LOC113211144 (A0A6J1T0V7)
